A KEGG organism pathway
Organism: Coriobacterium glomerans (Prokaryotes > Bacteria > Actinomycetota > Coriobacterium)
Genes are placed on KEGG's reference pathway by orthology. The organism may not use every step.

[Reactions]
* L-Alanine <=> D-Alanine (R00401, EC 5.1.1.1). Catalysed by alanine racemase: Corgl_0199.
* D-Alanine => D-Alanyl-D-alanine. ATP + 2 D-Alanine <=> ADP + Orthophosphate + D-Alanyl-D-alanine (R01150, EC 6.3.2.4). Catalysed by D-alanine-D-alanine ligase: Corgl_1497, Corgl_1794.
* L-Aspartate <=> D-Aspartate (R00491, EC 5.1.1.13). Catalysed by aspartate racemase: Corgl_0725.
* D-Glutamate => UDP-N-acetylmuramoyl-L-alanyl-D-glutamate. ATP + UDP-N-acetylmuramoyl-L-alanine + D-Glutamate <=> ADP + Orthophosphate + UDP-N-acetylmuramoyl-L-alanyl-D-glutamate (R02783, EC 6.3.2.9). Catalysed by UDP-N-acetylmuramoylalanine--D-glutamate ligase: Corgl_0759.
* L-Glutamate <=> D-Glutamate (R00260, EC 5.1.1.3). Catalysed by glutamate racemase: Corgl_1403.
* meso-2,6-Diaminoheptanedioate => L-Lysine. meso-2,6-Diaminoheptanedioate <=> L-Lysine + CO2 (R00451, EC 4.1.1.20). Catalysed by diaminopimelate decarboxylase: Corgl_0446.

[Compounds on the reference map, across all species]
Pyruvate; L-Glutamate; 2-Oxoglutarate; Oxaloacetate; Glycine; L-Alanine; L-Lysine; L-Aspartate; L-Arginine; L-Glutamine; L-Serine; L-Methionine; L-Ornithine; L-Phenylalanine; Acetaldehyde; L-Cysteine; D-Alanine; Putrescine; L-Histidine; L-Proline; Phenylpyruvate; L-Threonine; D-Glutamate; D-Aspartate; 5-Aminopentanoate; 2,5-Dioxopentanoate; D-Ornithine; N-Acetyl-L-glutamate; LL-2,6-Diaminoheptanedioate; meso-2,6-Diaminoheptanedioate; UDP-N-acetylmuramoyl-L-alanyl-D-glutamate; D-Lysine; D-Serine; D-Proline; D-Arginine; D-Cysteine; D-Glutamine; D-Threonine; D-Methionine; D-Alanyl-D-alanine; 5-Amino-2-oxopentanoic acid; Hydroxyproline; 4-Methylthio-2-oxobutanoic acid; Bacitracin; Cadaverine; D-Lombricine; 5-Oxo-D-proline; D-Phenylalanine; N-Phospho-D-lombricine; 6-Amino-2-oxohexanoate; 2-Amino-4-oxopentanoic acid; cis-4-Hydroxy-D-proline; 1-Pyrroline-2-carboxylate; 5-Guanidino-2-oxopentanoate; 5-D-Glutamyl-D-glutamyl-peptide; (2R,4S)-2,4-Diaminopentanoate; O-D-Alanyl-poly(ribitol phosphate); 1-Pyrroline-4-hydroxy-2-carboxylate; D-Alanyl-alanyl-poly(glycerolphosphate); (2R,5S)-2,5-Diaminohexanoate; N-Acetyl-D-phenylalanine; 2-Amino-5-oxohexanoate; Linatine; 2-Oxo-4-hydroxy-5-aminovalerate; Pyrrole-2-carboxylate; D-Histidine; Staphylopine; (2S)-2-Amino-4-{[(1R)-1-carboxy-2-(1H-imidazol-4-yl)ethyl]amino}butanoate; N-Acetyl-D-glutamate

The pathway described above: D-Amino acid metabolism - Coriobacterium glomerans
KEGG pathway cgo00470
Class: Metabolism > Metabolism of other amino acids

[Related pathways]
* Glycolysis / Gluconeogenesis; Citrate cycle (TCA cycle); Alanine, aspartate and glutamate metabolism; Glycine, serine and threonine metabolism; Cysteine and methionine metabolism; Lysine biosynthesis; Arginine and proline metabolism; Phenylalanine metabolism; Peptidoglycan biosynthesis; Pyruvate metabolism
